Photosynthesis > photophosphorylation > photosystem II > photosynthetic acclimation > acclimation factor activities > acclimation factor (APE)
Digitaria exilis, MapMan bin assignment (PLAZA 5.0)

Identifier: 1.1.1.5.5.2
Parent bin: Photosynthesis > photophosphorylation > photosystem II > photosynthetic acclimation > acclimation factor activities

Genes assigned to this bin (4):
Dexi7A01G0022420 Dexi6B01G0009870 Dexi6A01G0011710 Dexi7B01G0023160
